L-histidine biosynthesis in Massiliimalia timonensis

Class: Amino-acid biosynthesis. Proteins placed by automatic annotation (unreviewed entries).

Sub-pathway: L-histidine from 5-phospho-alpha-D-ribose 1-diphosphate
Step 1 of 9: ATP phosphoribosyltransferase (EC 2.4.2.17). Genes: hisG (H8702_03845, A0A8J6TYP6)
  1-(5-phospho-beta-D-ribosyl)-ATP + diphosphate = 5-phospho-alpha-D-ribose 1-diphosphate + ATP [RHEA:18473]
Step 2 of 9: phosphoribosyl-ATP diphosphatase (EC 3.6.1.31). Genes: hisE (H8702_03805, A0A8J6P060)
  1-(5-phospho-beta-D-ribosyl)-ATP + H2O = 1-(5-phospho-beta-D-ribosyl)-5'-AMP + diphosphate + H(+) [RHEA:22828]
Step 3 of 9: phosphoribosyl-AMP cyclohydrolase (EC 3.5.4.19); phosphoribosyl-ATP diphosphatase (EC 3.6.1.31). Genes: hisI (H8702_03810, A0A8J6PHQ7)
  1-(5-phospho-beta-D-ribosyl)-5'-AMP + H2O = 1-(5-phospho-beta-D-ribosyl)-5-[(5-phospho-beta-D-ribosylamino)methylideneamino]imidazole-4-carboxamide [RHEA:20049]
  1-(5-phospho-beta-D-ribosyl)-ATP + H2O = 1-(5-phospho-beta-D-ribosyl)-5'-AMP + diphosphate + H(+) [RHEA:22828]
Step 4 of 9: 1-(5-phosphoribosyl)-5-[(5-phosphoribosylamino)methylideneamino]imidazole-4-carboxamide isomerase (EC 5.3.1.16). Genes: hisA (H8702_03820, A0A8J6PAF6)
  1-(5-phospho-beta-D-ribosyl)-5-[(5-phospho-beta-D-ribosylamino)methylideneamino]imidazole-4-carboxamide = 5-[(5-phospho-1-deoxy-D-ribulos-1-ylimino)methylamino]-1-(5-phospho-beta-D-ribosyl)imidazole-4-carboxamide [RHEA:15469]
Step 5 of 9: imidazole glycerol-phosphate synthase (EC 4.3.2.10). Genes: hisF (H8702_03815, A0A8J6NZP5)
  5-[(5-phospho-1-deoxy-D-ribulos-1-ylimino)methylamino]-1-(5-phospho-beta-D-ribosyl)imidazole-4-carboxamide + L-glutamine = D-erythro-1-(imidazol-4-yl)glycerol 3-phosphate + 5-amino-1-(5-phospho-beta-D-ribosyl)imidazole-4-carboxamide + L-glutamate + H(+) [RHEA:24793]
Step 5 of 9: imidazole glycerol-phosphate synthase (EC 4.3.2.10); glutaminase (EC 3.5.1.2). Genes: hisH (H8702_03825, A0A8J6PBC6)
  5-[(5-phospho-1-deoxy-D-ribulos-1-ylimino)methylamino]-1-(5-phospho-beta-D-ribosyl)imidazole-4-carboxamide + L-glutamine = D-erythro-1-(imidazol-4-yl)glycerol 3-phosphate + 5-amino-1-(5-phospho-beta-D-ribosyl)imidazole-4-carboxamide + L-glutamate + H(+) [RHEA:24793]
  L-glutamine + H2O = L-glutamate + NH4(+) [RHEA:15889]
Step 6 of 9: imidazoleglycerol-phosphate dehydratase (EC 4.2.1.19). Genes: hisB (H8702_03830, A0A8J6TPJ4)
  D-erythro-1-(imidazol-4-yl)glycerol 3-phosphate = 3-(imidazol-4-yl)-2-oxopropyl phosphate + H2O [RHEA:11040]
Step 8 of 9: histidinol-phosphatase (EC 3.1.3.15). Genes: H8702_10545 (A0A8J6P8X3), H8702_01270 (A0A8J6PC80)
  L-histidinol phosphate + H2O = L-histidinol + phosphate [RHEA:14465]
Step 9 of 9: histidinol dehydrogenase (EC 1.1.1.23). Genes: hisD (H8702_03840, A0A8J6TR57)
  L-histidinol + 2 NAD(+) + H2O = L-histidine + 2 NADH + 3 H(+) [RHEA:20641]

Not placed at a step:
Other members. Genes: hisZ (H8702_03850, A0A8J6TU03)
